Vibrio_splendidus_S52_bc47__testmultiplegenomes_RAST_fbamodel_SEED_model (TheMEMOLab/SalmonMicrobialGenomeAtlas_SMGA): Galactose metabolism
Organism: Vibrio splendidus
12 reactions and 14 genes.
The model file names no subsystems; reactions are grouped by the subsystem or pathway that their identifiers have in BiGG, VMH, KEGG or MetaCyc, so a group may be only a fragment of its pathway.

- ATP + D-Tagatose 6-phosphate <-> ADP + H+ + D-Tagatose 1,6-biphosphate in the cytosol_0. ATP:D-tagatose-6-phosphate 1-phosphotransferase (EC 2.7.1.11, 2.7.1.144, 2.7.1.56), encoded by Vibrio_splendidus_S52_bc47__testmultiplegenomes.RAST.CDS.1263.
- UDP-glucose <-> UDP-galactose in the cytosol_0. UDPglucose 4-epimerase (EC 5.1.3.2), encoded by Vibrio_splendidus_S52_bc47__testmultiplegenomes.RAST.CDS.1710 or Vibrio_splendidus_S52_bc47__testmultiplegenomes.RAST.CDS.814 or Vibrio_splendidus_S52_bc47__testmultiplegenomes.RAST.CDS.3462.
- UDP-glucose + D-Galactose 1-phosphate <-> UDP-galactose + Glucose-1-phosphate in the cytosol_0. UDPglucose:alpha-D-galactose-1-phosphate uridylyltransferase (EC 2.7.7.12), encoded by Vibrio_splendidus_S52_bc47__testmultiplegenomes.RAST.CDS.1711.
- Dulcose + Protein N-pros-phosphohistidine <-> Galactitol 1-phosphate + Protein histidine in the cytosol_0. Protein-N(pai)-phosphohistidine:sugar N(pai)-phosphotransferase (EC 2.7.1.69), encoded by (Vibrio_splendidus_S52_bc47__testmultiplegenomes.RAST.CDS.4642 or Vibrio_splendidus_S52_bc47__testmultiplegenomes.RAST.CDS.4031) or (Vibrio_splendidus_S52_bc47__testmultiplegenomes.RAST.CDS.3436 or Vibrio_splendidus_S52_bc47__testmultiplegenomes.RAST.CDS.4640).
- H2O + N-Acetyl-D-galactosamine 6-phosphate <-> Acetate + D-Galactosamine 6-phosphate in the cytosol_0. N-Acetyl-D-galactosamine 6-phosphate amidohydrolase (EC 3.5.1.25), encoded by Vibrio_splendidus_S52_bc47__testmultiplegenomes.RAST.CDS.1887.
- H2O + Stachyose -> Galactose + Melitose in the cytosol_0. a-galactosidase (stachyose) (EC 3.2.1.22), encoded by Vibrio_splendidus_S52_bc47__testmultiplegenomes.RAST.CDS.4377 or Vibrio_splendidus_S52_bc47__testmultiplegenomes.RAST.CDS.1695.
- H2O + Melibiose <-> D-Glucose + Galactose in the cytosol_0. melibiose galactohydrolase (EC 3.2.1.22), encoded by Vibrio_splendidus_S52_bc47__testmultiplegenomes.RAST.CDS.1695 or Vibrio_splendidus_S52_bc47__testmultiplegenomes.RAST.CDS.4377.
- ATP + Galactose -> ADP + H+ + D-Galactose 1-phosphate in the cytosol_0. ATP:D-galactose 1-phosphotransferase (EC 2.7.1.6), encoded by Vibrio_splendidus_S52_bc47__testmultiplegenomes.RAST.CDS.1712.
- UTP + D-Galactose 1-phosphate -> PPi + UDP-galactose in the cytosol_0. UTP alpha D galactose 1 phosphate uridylyltransferase (EC 2.7.7.10), encoded by Vibrio_splendidus_S52_bc47__testmultiplegenomes.RAST.CDS.1711.
- H2O + Melitose -> Sucrose + Galactose in the cytosol_0. Raffinose galactohydrolase (EC 3.2.1.22), encoded by Vibrio_splendidus_S52_bc47__testmultiplegenomes.RAST.CDS.4377 or Vibrio_splendidus_S52_bc47__testmultiplegenomes.RAST.CDS.1695.
- H2O + Sucrose -> D-Glucose + D-Fructose in the cytosol_0. sucrose glucohydrolase (EC 3.2.1.10, 3.2.1.20, 3.2.1.48), encoded by Vibrio_splendidus_S52_bc47__testmultiplegenomes.RAST.CDS.4067.
- H2O + Manninotriose -> Galactose + Melibiose in the cytosol_0. rxn03838 (EC 3.2.1.22), encoded by Vibrio_splendidus_S52_bc47__testmultiplegenomes.RAST.CDS.1695 or Vibrio_splendidus_S52_bc47__testmultiplegenomes.RAST.CDS.4377.

Genes: Vibrio_splendidus_S52_bc47__testmultiplegenomes.RAST.CDS.1263, Vibrio_splendidus_S52_bc47__testmultiplegenomes.RAST.CDS.1710, Vibrio_splendidus_S52_bc47__testmultiplegenomes.RAST.CDS.814, Vibrio_splendidus_S52_bc47__testmultiplegenomes.RAST.CDS.3462, Vibrio_splendidus_S52_bc47__testmultiplegenomes.RAST.CDS.4067, Vibrio_splendidus_S52_bc47__testmultiplegenomes.RAST.CDS.4642, Vibrio_splendidus_S52_bc47__testmultiplegenomes.RAST.CDS.4031, Vibrio_splendidus_S52_bc47__testmultiplegenomes.RAST.CDS.3436, Vibrio_splendidus_S52_bc47__testmultiplegenomes.RAST.CDS.4640, Vibrio_splendidus_S52_bc47__testmultiplegenomes.RAST.CDS.1695, Vibrio_splendidus_S52_bc47__testmultiplegenomes.RAST.CDS.4377, Vibrio_splendidus_S52_bc47__testmultiplegenomes.RAST.CDS.1711, Vibrio_splendidus_S52_bc47__testmultiplegenomes.RAST.CDS.1887, Vibrio_splendidus_S52_bc47__testmultiplegenomes.RAST.CDS.1712